138300.6 (emmamglass/ProbioticsAndWomensHealth): Fatty Acid Degradation
Organism: Kytococcus schroeteri
9 reactions and 21 genes.
The model file names no subsystems; reactions are grouped by the subsystem or pathway that their identifiers have in BiGG, VMH, KEGG or MetaCyc, so a group may be only a fragment of its pathway.
Gene identifiers with a prefix, such as cdo:CDOO_09020, appear to be sequence matches in KEGG and can belong to other species.

1. Butanoyl-CoA:oxygen 2-oxidoreductase (rxn31412_c), EC 1.3.3.6, 1.3.8.1, 1.3.99.-
   Butyryl-CoA + FAD <=> Crotonyl-CoA + FADH2  (cytosol)
   Genes: cdo:CDOO_09020 or vir:X953_17465 or fnu:FN1424 or bmyc:DJ92_2435 or kse:Ksed_21270

2. Probable Enoyl-Coa Hydratase/Isomerase (rxn34630_c), EC 4.2.1.-, 4.2.1.17, 4.2.1.55
   Crotonyl-CoA + H2O <=> (S)-3-Hydroxybutyryl-CoA  (cytosol)
   Genes: dku:Desku_0502 or ars:ADJ73_08855 or kse:Ksed_01520 or ddh:Desde_1767 or dex:HWD60_13890

3. Glutaryl-CoA:(acceptor) 2,3-oxidoreductase (decarboxylating) (rxn01802_c), EC 1.3.99.7
   FAD + H+ + Glutaryl-CoA <=> CO2 + Crotonyl-CoA + FADH2  (cytosol)

4. Lauroyl-CoA:(acceptor) 2,3-oxidoreductase (rxn31441_c), EC 1.3.3.6, 1.3.99.-, 1.3.99.13
   (2E)-Dodecenoyl-CoA + FADH2 => Lauroyl-CoA + FAD  (cytosol)
   Genes: cdo:CDOO_09020 or kse:Ksed_21270

5. Octanoyl-CoA:oxygen 2-oxidoreductase (rxn31439_c), EC 1.3.3.6, 1.3.99.-, 1.3.99.13
   (2E)-Octenoyl-CoA + FADH2 => Octanoyl-CoA + FAD  (cytosol)
   Genes: cdo:CDOO_09020 or kse:Ksed_21270

6. Decanoyl-CoA:(acceptor) 2,3-oxidoreductase (rxn31451_c), EC 1.3.3.6, 1.3.99.-, 1.3.99.13
   (2E)-Decenoyl-CoA + FADH2 => Decanoyl-CoA + FAD  (cytosol)
   Genes: cdo:CDOO_09020 or kse:Ksed_21270

7. primary_alcohol:NAD+ oxidoreductase (rxn05871_c), EC 1.1.1.1, 1.1.1.71
   1-Alcohol + NAD <=> NADH + H+ + RCHO  (cytosol)
   Genes: noy:EXE57_05555 or hal:VNG_2617G or ncl:C5F47_08205 or kse:Ksed_22500 or msm:MSMEG_6616

8. Aldehyde:NAD+ oxidoreductase (rxn15053_c), EC 1.2.1.3, 1.2.1.5
   RCHO + H2O + NAD <=> Fatty acid + NADH + 2 H+  (cytosol)
   Genes: orz:FNH13_16185 or kse:Ksed_14840 or kse:Ksed_04370

9. Acetyl-Coa C-Acyltransferase, Putative / 3-Ketoacyl-Coa Thiolase, Putative (rxn31210_c), EC 2.3.1.9
   2 Acetyl-CoA <=> CoA + Acetoacetyl-CoA  (cytosol)
   Genes: kse:Ksed_21250 or kse:Ksed_07120 or kse:Ksed_09440

Genes: dku:Desku_0502, ars:ADJ73_08855, kse:Ksed_01520, ddh:Desde_1767, dex:HWD60_13890, orz:FNH13_16185, kse:Ksed_14840, kse:Ksed_04370, cdo:CDOO_09020, vir:X953_17465, fnu:FN1424, bmyc:DJ92_2435, kse:Ksed_21270, noy:EXE57_05555, hal:VNG_2617G, ncl:C5F47_08205, kse:Ksed_22500, msm:MSMEG_6616, kse:Ksed_21250, kse:Ksed_07120, kse:Ksed_09440